Organism: Novispirillum itersonii. Proteins placed by automatic annotation (unreviewed entries).

Sub-pathway: D-glyceraldehyde 3-phosphate and glycerone phosphate from D-glucose
Step 2 of 4: glucose-6-phosphate isomerase (EC 5.3.1.9). Genes: pgi (FHS48_001248, A0A7W9ZEM1)
  alpha-D-glucose 6-phosphate = beta-D-fructose 6-phosphate [RHEA:11816]
Step 3 of 4: diphosphate--fructose-6-phosphate 1-phosphotransferase (EC 2.7.1.90). Genes: pfp (FHS48_001823, A0A7X0DLW0)
  beta-D-fructose 6-phosphate + diphosphate = beta-D-fructose 1,6-bisphosphate + phosphate + H(+) [RHEA:13613]
Step 3 of 4: 6-phosphofructokinase (EC 2.7.1.11). Genes: pfkA (FHS48_003180, A0A7W9ZJK4)
  beta-D-fructose 6-phosphate + ATP = beta-D-fructose 1,6-bisphosphate + ADP + H(+) [RHEA:16109]
Step 4 of 4: fructose-bisphosphate aldolase (EC 4.1.2.13). Genes: FHS48_000006 (A0A7W9ZCA5)
  beta-D-fructose 1,6-bisphosphate = D-glyceraldehyde 3-phosphate + dihydroxyacetone phosphate [RHEA:14729]

Sub-pathway: D-glyceraldehyde 3-phosphate from glycerone phosphate
Step 1 of 1: triose-phosphate isomerase (EC 5.3.1.1). Genes: tpiA (FHS48_002022, A0A7W9ZFM8)
  D-glyceraldehyde 3-phosphate = dihydroxyacetone phosphate [RHEA:18585]

Sub-pathway: pyruvate from D-glyceraldehyde 3-phosphate
Step 2 of 5: phosphoglycerate kinase (EC 2.7.2.3). Genes: pgk (FHS48_003513, A0A7W9ZIH6)
  (2R)-3-phosphoglycerate + ATP = (2R)-3-phospho-glyceroyl phosphate + ADP [RHEA:14801]
Step 3 of 5: phosphoglycerate mutase (2,3-diphosphoglycerate-dependent) (EC 5.4.2.11); phosphoglycerate mutase (2,3-diphosphoglycerate-independent) (EC 5.4.2.12). Genes: gpmI (FHS48_001264, A0A7W9ZE86)
  (2R)-2-phosphoglycerate = (2R)-3-phosphoglycerate [RHEA:15901]
Step 4 of 5: phosphopyruvate hydratase (EC 4.2.1.11). Genes: eno (FHS48_002026, A0A7W9ZFS7)
  (2R)-2-phosphoglycerate = phosphoenolpyruvate + H2O [RHEA:10164]
Step 5 of 5: pyruvate kinase (EC 2.7.1.40). Genes: FHS48_001510 (A0A7W9ZET5)
  pyruvate + ATP = phosphoenolpyruvate + ADP + H(+) [RHEA:18157]

Pathway: glycolysis (carbohydrate degradation) in Novispirillum itersonii.
